Organism: Digitaria exilis
Source: MapMan bin assignment (PLAZA 5.0)

Component (3):
Dexi3B01G0015210, Dexi5B01G0020770, Dexi5A01G0020690

MapMan bin: Cell cycle organisation > mitosis and meiosis > meiotic recombination > meiotic crossover > class I interference-sensitive crossover pathway > SHOC1-PTD heterodimer
Identifier: 13.3.5.5.1.4
Parent bin: Cell cycle organisation > mitosis and meiosis > meiotic recombination > meiotic crossover > class I interference-sensitive crossover pathway
Child terms with annotated genes: Cell cycle organisation > mitosis and meiosis > meiotic recombination > meiotic crossover > class I interference-sensitive crossover pathway > SHOC1-PTD heterodimer > component PTD (3)
